# Pyrimidine metabolism - Streptomyces subrutilus
KEGG pathway ssub00240
Organism: Streptomyces subrutilus (Prokaryotes > Bacteria > Actinomycetota > Streptomyces)
Derived from the reference map by orthology, which does not show that the pathway is active here.
Class: Metabolism > Nucleotide metabolism

Pyrimidine deoxyribonucleotide biosynthesis, UDP => dTTP (module M00938, complete in this genome):
(1) UDP => dUDP. dUDP + Thioredoxin disulfide + H2O <=> Thioredoxin + UDP (R02018, EC 1.17.4.1). Catalysed by ribonucleoside-diphosphate reductase alpha chain: CP968_09000, CP968_11685; ribonucleoside-diphosphate reductase beta chain: CP968_11690.
(2) dUDP <=> dUTP. ATP + dUDP <=> ADP + dUTP (R02331, EC 2.7.4.6). Catalysed by nucleoside-diphosphate kinase: CP968_22120.
(3) dUTP => dUMP. dUTP + H2O <=> dUMP + Diphosphate (R02100, EC 3.6.1.23). Catalysed by dUTP diphosphatase: CP968_08700.
(4) dUMP => dTMP. 5,10-Methylenetetrahydrofolate + dUMP + NADPH + H+ <=> Tetrahydrofolate + dTMP + NADP+ (R06613, EC 2.1.1.148). Catalysed by thymidylate synthase (FAD): CP968_09300.
(5) dTMP => dTDP. ATP + dTMP <=> ADP + dTDP (R02094, EC 2.7.4.9). Catalysed by dTMP kinase: CP968_15380.
(6) dTDP <=> dTTP. ATP + dTDP <=> ADP + dTTP (R02093, EC 2.7.4.6). Catalysed by nucleoside-diphosphate kinase: CP968_22120.

Pyrimidine ribonucleotide biosynthesis, UMP => UDP/UTP,CDP/CTP (module M00052, complete in this genome):
(1) UMP <=> UDP. ATP + UMP <=> ADP + UDP (R00158, EC 2.7.4.22). Catalysed by uridylate kinase: CP968_09665.
(2) UDP <=> UTP. ATP + UDP <=> ADP + UTP (R00156, EC 2.7.4.6). Catalysed by nucleoside-diphosphate kinase: CP968_22120.
(3) UTP => CTP. ATP + UTP + Ammonia <=> ADP + Orthophosphate + CTP (R00571, EC 6.3.4.2). Catalysed by CTP synthase: CP968_25725, CP968_31275. Alternatively: ATP + UTP + L-Glutamine + H2O <=> ADP + Orthophosphate + CTP + L-Glutamate (R00573, EC 6.3.4.2). Catalysed by CTP synthase: CP968_25725, CP968_31275.
(4) CTP <=> CDP. ATP + CDP <=> ADP + CTP (R00570, EC 2.7.4.6). Catalysed by nucleoside-diphosphate kinase: CP968_22120.

Deoxyribonucleotide biosynthesis, ADP/GDP/CDP/UDP => dATP/dGTP/dCTP/dUTP (module M00053, complete in this genome):
(1) ADP => dADP. dADP + Thioredoxin disulfide + H2O <=> Thioredoxin + ADP (R02017, EC 1.17.4.1). Catalysed by ribonucleoside-diphosphate reductase alpha chain: CP968_09000, CP968_11685; ribonucleoside-diphosphate reductase beta chain: CP968_11690.
(2) dADP => dATP. ATP + dADP <=> ADP + dATP (R01137, EC 2.7.4.6). Catalysed by nucleoside-diphosphate kinase: CP968_22120.
(3) New starting compound: GDP => dGDP. dGDP + Thioredoxin disulfide + H2O <=> GDP + Thioredoxin (R02019, EC 1.17.4.1). Catalysed by ribonucleoside-diphosphate reductase alpha chain: CP968_09000, CP968_11685; ribonucleoside-diphosphate reductase beta chain: CP968_11690.
(4) dGDP => dGTP. ATP + dGDP <=> ADP + dGTP (R01857, EC 2.7.4.6). Catalysed by nucleoside-diphosphate kinase: CP968_22120.
(5) New starting compound: CDP => dCDP. dCDP + Thioredoxin disulfide + H2O <=> Thioredoxin + CDP (R02024, EC 1.17.4.1). Catalysed by ribonucleoside-diphosphate reductase alpha chain: CP968_09000, CP968_11685; ribonucleoside-diphosphate reductase beta chain: CP968_11690.
(6) dCDP <=> dCTP. ATP + dCDP <=> ADP + dCTP (R02326, EC 2.7.4.6). Catalysed by nucleoside-diphosphate kinase: CP968_22120.
(7) New starting compound: UDP => dUDP. Reaction R02018 (CP968_09000, CP968_11685, CP968_11690), as in step 1 of module M00938.
(8) dUDP <=> dUTP. Reaction R02331 (CP968_22120), as in step 2 of module M00938.

De novo pyrimidine biosynthesis, glutamine (+ PRPP) => UMP (module M00051, partly present):
(1) L-Glutamine => Carbamoyl phosphate. 2 ATP + L-Glutamine + HCO3- + H2O <=> 2 ADP + Orthophosphate + L-Glutamate + Carbamoyl phosphate (R00575, EC 6.3.5.5). Catalysed by carbamoyl-phosphate synthase large subunit: CP968_27190; carbamoyl-phosphate synthase small subunit: CP968_27185.
(2) Carbamoyl phosphate => N-Carbamoyl-L-aspartate. Carbamoyl phosphate + L-Aspartate <=> Orthophosphate + N-Carbamoyl-L-aspartate (R01397, EC 2.1.3.2). Catalysed by aspartate carbamoyltransferase catalytic subunit: CP968_27170.
(3) N-Carbamoyl-L-aspartate <=> (S)-Dihydroorotate. (S)-Dihydroorotate + H2O <=> N-Carbamoyl-L-aspartate (R01993, EC 3.5.2.3). Catalysed by dihydroorotase: CP968_27175.
(4) (S)-Dihydroorotate <=> Orotate. (S)-Dihydroorotate + Quinone <=> Orotate + Hydroquinone (R01868, EC 1.3.5.2). Catalysed by dihydroorotate dehydrogenase: CP968_27195.
(5) Orotate + 5-Phospho-alpha-D-ribose 1-diphosphate <=> Orotidine 5'-phosphate. Orotidine 5'-phosphate + Diphosphate <=> Orotate + 5-Phospho-alpha-D-ribose 1-diphosphate (R01870, EC 2.4.2.10). Catalysed by orotate phosphoribosyltransferase: CP968_15840.
(6) Orotidine 5'-phosphate => UMP. Orotidine 5'-phosphate <=> UMP + CO2 (R00965, EC 4.1.1.23). Catalysed by orotidine-5'-phosphate decarboxylase: pyrF (CP968_27200).

Pyrimidine degradation, uracil => beta-alanine, thymine => 3-aminoisobutanoate (module M00046, partly present):
(1) Uracil <=> 5,6-Dihydrouracil. Reaction R00978 or R00977. No gene is listed for this step.
(2) 5,6-Dihydrouracil <=> 3-Ureidopropionate. 5,6-Dihydrouracil + H2O <=> 3-Ureidopropionate (R02269, EC 3.5.2.2). Catalysed by dihydropyrimidinase: hydA (CP968_07085).
(3) 3-Ureidopropionate => beta-Alanine. 3-Ureidopropionate + H2O <=> beta-Alanine + CO2 + Ammonia (R00905, EC 3.5.1.6). Catalysed by beta-ureidopropionase: CP968_07095; beta-ureidopropionase / N-carbamoyl-L-amino-acid hydrolase: CP968_20155.
(4) New starting compound: Thymine <=> (R)-5,6-Dihydrothymine. Reaction R01415 or R11026. No gene is listed for this step.
(5) (R)-5,6-Dihydrothymine <=> (R)-3-Ureidoisobutyrate. (R)-5,6-Dihydrothymine + H2O <=> (R)-3-Ureidoisobutyrate (R03055, EC 3.5.2.2). Catalysed by dihydropyrimidinase: hydA.
(6) (R)-3-Ureidoisobutyrate => (R)-3-Amino-2-methylpropanoate. (R)-3-Ureidoisobutyrate + H2O <=> (R)-3-Amino-2-methylpropanoate + CO2 + Ammonia (R04666, EC 3.5.1.6). Catalysed by beta-ureidopropionase: CP968_07095; beta-ureidopropionase / N-carbamoyl-L-amino-acid hydrolase: CP968_20155.

Further reactions:
  3-Oxopropanoate => 3-Hydroxypropanoate. 3-Hydroxypropanoate + NADP+ <=> 3-Oxopropanoate + NADPH + H+ (R09289, EC 1.1.1.-). Catalysed by 3-hydroxypropanoate dehydrogenase: CP968_12420, CP968_31305.
  Uracil => UMP. UMP + Diphosphate <=> Uracil + 5-Phospho-alpha-D-ribose 1-diphosphate (R00966, EC 2.4.2.9). Catalysed by uracil phosphoribosyltransferase: CP968_17735; pyrimidine operon attenuation protein / uracil phosphoribosyltransferase: pyrR (CP968_27165).
  UMP => Uridine. UMP + H2O <=> Uridine + Orthophosphate (R00963, EC 3.1.3.5). Catalysed by 5'-nucleotidase: CP968_18260; 5'-nucleotidase: CP968_21135; 5'-nucleotidase / UDP-sugar diphosphatase: CP968_07485.
  Uracil <=> Pseudouridine 5'-phosphate. Uracil + D-Ribose 5-phosphate <=> Pseudouridine 5'-phosphate + H2O (R01055, EC 4.2.1.70). Catalysed by pseudouridylate synthase: CP968_24940.
  Uridine => Uracil. Uridine + H2O <=> Uracil + D-Ribose (R01080, EC 3.2.2.3). Catalysed by inosine/uridine nucleosidase: CP968_04010.
  Uridine <=> Uracil. Uridine + Orthophosphate <=> Uracil + alpha-D-Ribose 1-phosphate (R01876, EC 2.4.2.3). Catalysed by uridine phosphorylase: CP968_02405.
  dUMP => dUDP. ATP + dUMP <=> ADP + dUDP (R02098, EC 2.7.4.9). Catalysed by dTMP kinase: CP968_15380.
  dUMP => Deoxyuridine. dUMP + H2O <=> Deoxyuridine + Orthophosphate (R02102, EC 3.1.3.5). Catalysed by 5'-nucleotidase: CP968_18260; 5'-nucleotidase: CP968_21135; 5'-nucleotidase / UDP-sugar diphosphatase: CP968_07485.
  Deoxyuridine => dUMP. ATP + Deoxyuridine <=> ADP + dUMP (R02099, EC 2.7.1.21). Catalysed by thymidine kinase: CP968_08780.
  Deoxyuridine <=> Uracil. Deoxyuridine + Orthophosphate <=> Uracil + 2-Deoxy-D-ribose 1-phosphate (R02484, EC 2.4.2.3, 2.4.2.4). Catalysed by uridine phosphorylase: CP968_02405; thymidine phosphorylase: CP968_13165.
  dTMP => Thymidine. dTMP + H2O <=> Thymidine + Orthophosphate (R01569, EC 3.1.3.5). Catalysed by 5'-nucleotidase: CP968_18260; 5'-nucleotidase: CP968_21135; 5'-nucleotidase / UDP-sugar diphosphatase: CP968_07485.
  Thymidine => dTMP. ATP + Thymidine <=> ADP + dTMP (R01567, EC 2.7.1.21). Catalysed by thymidine kinase: CP968_08780.
  Thymidine <=> Thymine + 2-Deoxy-D-ribose 1-phosphate. Thymidine + Orthophosphate <=> Thymine + 2-Deoxy-D-ribose 1-phosphate (R01570, EC 2.4.2.4). Catalysed by thymidine phosphorylase: CP968_13165.
  dTTP => dTMP. dTTP + H2O <=> dTMP + Diphosphate (R11323, EC 3.6.1.-). Catalysed by nucleoside triphosphate pyrophosphatase: CP968_12990.
  UTP => UMP. UTP + H2O <=> UMP + Diphosphate (R00662, EC 3.6.1.-). Catalysed by nucleoside triphosphate pyrophosphatase: CP968_12990.
  CTP => CMP. CTP + H2O <=> CMP + Diphosphate (R00515, EC 3.6.1.-). Catalysed by nucleoside triphosphate pyrophosphatase: CP968_12990.
  Cytosine => Uracil. Cytosine + H2O <=> Uracil + Ammonia (R00974, EC 3.5.4.1). Catalysed by cytosine/creatinine deaminase: CP968_14280, CP968_15610.
  CMP => Cytidine. CMP + H2O <=> Cytidine + Orthophosphate (R00511, EC 3.1.3.5). Catalysed by 5'-nucleotidase: CP968_18260; 5'-nucleotidase: CP968_21135; 5'-nucleotidase / UDP-sugar diphosphatase: CP968_07485.
  CMP <=> CDP. ATP + CMP <=> ADP + CDP (R00512, EC 2.7.4.25). Catalysed by CMP/dCMP kinase: CP968_25815.
  dCMP => Deoxycytidine. dCMP + H2O <=> Deoxycytidine + Orthophosphate (R01664, EC 3.1.3.5). Catalysed by 5'-nucleotidase: CP968_18260; 5'-nucleotidase: CP968_21135; 5'-nucleotidase / UDP-sugar diphosphatase: CP968_07485.
  dCMP <=> dCDP. ATP + dCMP <=> ADP + dCDP (R01665, EC 2.7.4.25). Catalysed by CMP/dCMP kinase: CP968_25815.
  2'-Deoxy-5-hydroxymethylcytidine-5'-diphosphate => 2'-Deoxy-5-hydroxymethylcytidine-5'-triphosphate. 2'-Deoxy-5-hydroxymethylcytidine-5'-diphosphate + ATP <=> 2'-Deoxy-5-hydroxymethylcytidine-5'-triphosphate + ADP (R00139, EC 2.7.4.6). Catalysed by nucleoside-diphosphate kinase: CP968_22120.
  Deoxycytidine => Deoxyuridine. Deoxycytidine + H2O <=> Deoxyuridine + Ammonia (R02485, EC 3.5.4.5). Catalysed by cytidine deaminase: CP968_13170.
  dCTP => dUTP. dCTP + H2O <=> dUTP + Ammonia (R02325, EC 3.5.4.13). Catalysed by dCTP deaminase: dcd (CP968_07490), CP968_07495, CP968_15950.
  Cytidine => Uridine. Cytidine + H2O <=> Uridine + Ammonia (R01878, EC 3.5.4.5). Catalysed by cytidine deaminase: CP968_13170.
  5-Methylcytosine => Thymine. 5-Methylcytosine + H2O <=> Thymine + Ammonia (R01411, EC 3.5.4.1). Catalysed by cytosine/creatinine deaminase: CP968_14280, CP968_15610.
  2',3'-Cyclic UMP => 3'-UMP. 2',3'-Cyclic UMP + H2O <=> 3'-UMP (R03538, EC 3.1.4.16). Catalysed by 2',3'-cyclic-nucleotide 2'-phosphodiesterase / 3'-nucleotidase: CP968_24740.
  3'-UMP => Uridine. 3'-UMP + H2O <=> Uridine + Orthophosphate (R01877, EC 3.1.3.6). Catalysed by 2',3'-cyclic-nucleotide 2'-phosphodiesterase / 3'-nucleotidase: CP968_24740.
  2',3'-Cyclic CMP => 3'-CMP. 2',3'-Cyclic CMP + H2O <=> 3'-CMP (R03929, EC 3.1.4.16). Catalysed by 2',3'-cyclic-nucleotide 2'-phosphodiesterase / 3'-nucleotidase: CP968_24740.
  3'-CMP => Cytidine. 3'-CMP + H2O <=> Cytidine + Orthophosphate (R02370, EC 3.1.3.6). Catalysed by 2',3'-cyclic-nucleotide 2'-phosphodiesterase / 3'-nucleotidase: CP968_24740.

Modules complete in this genome:
  Pyrimidine ribonucleotide biosynthesis, UMP => UDP/UTP,CDP/CTP (M00052)
  Deoxyribonucleotide biosynthesis, ADP/GDP/CDP/UDP => dATP/dGTP/dCTP/dUTP (M00053)
  Pyrimidine deoxyribonucleotide biosynthesis, UDP => dTTP (M00938)
